# Nck1
Organism: Mus musculus (translated from human by orthology)
Modification: phosphorylation
Evidence: text mining, prediction, high-throughput screens or automatic expansion of pathway diagrams; not curated as such by hand; the effect may be indirect
Protein name: SH2/SH3 adapter protein Nck1

Proteins and sites reported downstream:
1. Cttn: Tyr421 [REACH; PMID 23552693]
2. Eif2s1: Ser52 [REACH; PMID 14676213]
3. Gsk3b: Ser9 [REACH; PMID 25398386]
4. Kdr: Tyr1212 [REACH; PMID 26659946]
5. Pdgfrb: Tyr1008 [REACH; PMID 30150707]